A KEGG organism pathway
Organism: Psychrobacillus glaciei (Prokaryotes > Bacteria > Bacilli > Psychrobacillus)
Projected from a reference pathway through KEGG orthologs, so not all of it need apply to this organism.

Genes:
* nth (PB01_07755): endonuclease III [K10773; EC 3.2.2.-, 4.2.99.18]
* PB01_03075: uracil-DNA glycosylase [K03648; EC 3.2.2.27]
* mutY (PB01_15930): A/G-specific adenine glycosylase [K03575; EC 3.2.2.31]
* PB01_18175: DNA-3-methyladenine glycosylase [K03652; EC 3.2.2.21]
* PB01_12980: bifunctional DNA-formamidopyrimidine glycosylase/DNA-(apurinic or apyrimidinic site) lyase [K10563; EC 3.2.2.23, 4.2.99.18]
* PB01_18505: DNA-3-methyladenine glycosylase 2 family protein [K01247; EC 3.2.2.21]
* PB01_19290: DNA-3-methyladenine glycosylase I [K01246; EC 3.2.2.20]
* PB01_18200: uracil-DNA glycosylase [K21929; EC 3.2.2.27]
* xth (PB01_16670): exodeoxyribonuclease III [K01142; EC 3.1.11.2]
* PB01_11820: deoxyribonuclease IV [K01151; EC 3.1.21.2]
* PB01_12985: DNA polymerase I [K02335; EC 2.7.7.7]
* recJ (PB01_12245): single-stranded-DNA-specific exonuclease RecJ [K07462; EC 3.1.-.-]
* PB01_16510: NAD-dependent DNA ligase LigA [K01972; EC 6.5.1.2]

The pathway described above: Base excision repair - Psychrobacillus glaciei
KEGG pathway psyo03410
Class: Genetic Information Processing > Replication and repair

Base excision repair (BER) is the predominant DNA damage repair pathway for the processing of small base lesions, derived from oxidation and alkylation damages. BER is normally defined as DNA repair initiated by lesion-specific DNA glycosylases and completed by either of the two sub-pathways: short-patch BER where only one nucleotide is replaced and long-patch BER where 2-13 nucleotides are replaced. Each sub-pathway of BER relies on the formation of protein complexes that assemble at the site of the DNA lesion and facilitate repair in a coordinated fashion. This process of complex formation appears to provide an increase in specificity and efficiency to the BER pathway, thereby facilitating the maintenance of genome integrity by preventing the accumulation of highly toxic repair intermediates.
